Pathway: Nucleotide excision repair - Phyllobacterium zundukense
KEGG pathway pht03420
Organism: Phyllobacterium zundukense (Prokaryotes > Bacteria > Alphaproteobacteria > Phyllobacterium)
The steps and any description are KEGG's general ones. This genome's genes are matched to them by orthology.
Class: Genetic Information Processing > Replication and repair

[Genes]
  BLM14_08990: transcription-repair coupling factor [K03723; EC 5.6.2.4]
  BLM14_09350: excinuclease ABC subunit A [K03701]
  BLM14_04135: excinuclease ABC subunit B [K03702]
  BLM14_11200: excinuclease ABC subunit C [K03703]
  BLM14_04970: ATP-dependent DNA helicase [K03657; EC 5.6.2.4]
  BLM14_16825: DNA polymerase I [K02335; EC 2.7.7.7]
  BLM14_04905: DNA ligase (NAD(+)) LigA [K01972; EC 6.5.1.2]
